One subsystem of 293424.7 (emmamglass/bacterialvaginosis_interactions), a genome-scale metabolic model of uncultured Gardnerella sp.: 3 reactions and 4 genes.
The model file names no subsystems; reactions are grouped by the subsystem or pathway that their identifiers have in BiGG, VMH, KEGG or MetaCyc, so a group may be only a fragment of its pathway.
Gene identifiers with a prefix, such as gvg:HMPREF0421_20490, appear to be sequence matches in KEGG and can belong to other species.

reaction | equation | compartment | EC | gene rule | PMID
Glutamate Racemase | L-Glutamate <-> D-Glutamate | cytosol | 5.1.1.3 | gvg:HMPREF0421_20490 | -
UDP-N-acetylmuramoyl-L-alanine:D-glutamate ligase(ADP-forming) | UDP-N-acetylmuramoyl-L-alanine + D-Glutamate + ATP -> UDP-N-acetylmuramoyl-L-alanyl-D-glutamate + ADP + Phosphate + H+ | cytosol | 6.3.2.9 | gvg:HMPREF0421_20472 | -
UDP-N-acetylmuramate:L-alanine ligase (ADP-forming) | ATP + L-Alanine + UDP-MurNAc -> ADP + Phosphate + H+ + UDP-N-acetylmuramoyl-L-alanine | cytosol | 6.3.2.8 | ndk:I601_2734 or gvg:HMPREF0421_20475 | -

Genes: gvg:HMPREF0421_20472, gvg:HMPREF0421_20490, ndk:I601_2734, gvg:HMPREF0421_20475

Subsystem: D-Glutamine and D-glutamate metabolism